451644.16 (emmamglass/ProbioticsAndWomensHealth): Nitrogen metabolism
Organism: Mycolicibacterium senegalense
8 reactions and 20 genes.
The model file names no subsystems; reactions are grouped by the subsystem or pathway that their identifiers have in BiGG, VMH, KEGG or MetaCyc, so a group may be only a fragment of its pathway.
The model names genes by KEGG entries, such as sfla:SPHFLASMR4Y_00429. These are probably homologs, not this organism's own genes.

1. ethylnitronate:oxygen 2-oxidoreductase (nitrite-forming) (rxn14250_c), EC 1.13.12.16
   Ethylnitronate + FMNH2 + O2 + H+ ⇌ FMN + Nitrite + H2O + Acetaldehyde  (cytosol)
   Genes: sfla:SPHFLASMR4Y_00429 or reh:H16_B0364 or myv:G155_21465 or reh:H16_B0658 or amij:EQM06_11510 or sclo:SCLO_2002470 or myv:G155_08660

2. ammonium-hydroxide:NADP+ oxidoreductase (rxn14028_c), EC 1.7.1.4
   3 NADH + 4 H+ + Nitrite → NH4OH + H2O + 3 NAD  (cytosol)
   Genes: neo:CYG48_12200 or myv:G155_01680 or myv:G155_01675 or mkn:MKAN_09890

3. Nitrite:ferredoxin oxidoreductase (rxn05894_c), EC 1.7.7.2
   H2O + Nitrite + 2 Oxidizedferredoxin ⇌ 3 H+ + Nitrate + 2 Reducedferredoxin  (cytosol)
   Genes: agv:OJF2_33350

4. reduced ferredoxin:dinitrogen oxidoreductase (ATP-hydrolysing) (rxn06874_c), EC 1.18.6.1
   N2 + 8 Reducedferredoxin + 16 H2O + 16 ATP ⇌ 8 Oxidizedferredoxin + H2 + 16 ADP + 16 Phosphate + 2 NH3 + 6 H+  (cytosol)
   Genes: psab:PSAB_21055 or geo:Geob_2455

5. Nitrite Reductase (No-Forming) (rxn35316_c), EC 1.7.2.1
   H+ + Nitrite + Cytochrome c2+ ⇌ NO + H2O + Cytochrome c3+  (cytosol)
   Genes: nev:NTE_00596

6. Nitric-Oxide:Oxidized Azurin Oxidoreductase (rxn05890_c), EC 1.7.2.1
   Oxidized azurin + H2O + NO ⇌ Reduced azurin + H+ + Nitrite  (cytosol)
   Genes: nev:NTE_00596

7. Cyanate Lyase (rxn33526_c), EC 4.2.1.104
   Cyanate + H+ + H2CO3 ⇌ CO2 + Carbamate  (cytosol)
   Genes: mft:XA26_32480

8. ATP:carbamate phosphotransferase (rxn01016_c), EC 2.7.2.2
   Carbamate + ATP ⇌ ADP + Carbamoylphosphate  (cytosol)
   Genes: haxi:HAALTHF_04080n or fsy:FsymDg_3316 or mft:XA26_28700 or myv:G155_13870